Chlorella Ohadii GEM (fayazsoleymani/c_ohadii_GEM): mixed acid fermentation
Organism: Chlorella ohadii
10 reactions and 21 genes.

reaction | equation | compartment | EC | gene rule | PMID
D-lactate dehydrogenase | NADH + H+ + pyruvate → (R)-lactate + NAD+ | cytoplasm | 1.1.1.28 | KAI7837215.1 or KAI7837592.1 or KAI7839859.1 | -
malate dehydrogenase;malate dehydrogenase (NAD-linked);malate dehydrogenase (NAD)_cytoplasm | (S)-malate + NAD+ → NADH + H+ + oxaloacetate | cytoplasm | 1.1.1.37 | KAI7836927.1 or (KAI7836254.1 and KAI7845353.1) or KAI7845195.1 | -
pyruvate formate lyase;pyruvate formate-lyase | CoA + pyruvate → acetyl-CoA + formate | cytoplasm | 2.3.1.54 | KAI7843502.1 | -
fumarase;fumarase B;fumarate hydratase;fumarase C;fumarase A | H2O + fumarate → (S)-malate | mitochondrion | 4.2.1.2 | KAI7836418.1 | -
D-threo-isocitrate hydro-lyase (cis-aconitate-forming);aconitate hydratase;aconitase | D-threo-isocitrate → cis-aconitate + H2O | mitochondrion | - | KAI7840319.1 | -
citrate dehydratase;aconitase;aconitate hydratase;citrate hydro-lyase;citrate hydro-lyase (cis-aconitate-forming);Cytoplasmic aconitate hydratase | cis-aconitate + H2O → citrate | mitochondrion | - | KAI7840319.1 | -
NADP+-dependent isocitrate dehydrogenase;NADP-dependent isocitrate dehydrogenase | 2-oxoglutarate + CO2 + NADPH → NADP+ + D-threo-isocitrate | cytoplasm | 1.1.1.42 | KAI7835418.1 | -
citrate synthase | oxaloacetate + H2O + acetyl-CoA → citrate + H+ + CoA | mitochondrion | 2.3.3.3, 2.3.3.16, 2.3.3.1 | KAI7838692.1 or KAI7839387.1 or KAI7838041.1 or KAI7838691.1 or KAI7837259.1 or KAI7838690.1 | - Closed in the default model.
phosphoenolpyruvate carboxylase | phosphoenolpyruvate + hydrogencarbonate → phosphate + oxaloacetate | cytoplasm | 4.1.1.31 | KAI7840423.1 or KAI7840424.1 or KAI7846334.1 | - Closed in the default model.
acylating aldehyde dehydrogenase;acetaldehyde dehydrogenase;acetaldehyde dehydrogenase (acetylating);acetaldehyde dehydrogenase (acylating) | CoA + NAD+ + Acetaldehyde → acetyl-CoA + NADH + H+ | cytoplasm | 1.2.1.10 | KAI7843832.1 | - Closed in the default model.